Organism: Streptomyces qinzhouensis. Proteins placed by automatic annotation (unreviewed entries).

Sub-pathway: IMP from hypoxanthine
Step 1 of 1: hypoxanthine phosphoribosyltransferase (EC 2.4.2.8). Genes: hpt (FQU76_19320, A0A5B8JI07)
  GMP + diphosphate = guanine + 5-phospho-alpha-D-ribose 1-diphosphate [RHEA:25424]
  IMP + diphosphate = hypoxanthine + 5-phospho-alpha-D-ribose 1-diphosphate [RHEA:17973]

Pathway: IMP biosynthesis via salvage pathway (purine metabolism) in Streptomyces qinzhouensis.
